One subsystem of AGORA2 Bacteroides salyersiae CL02T12C01, a genome-scale metabolic model of Bacteroides salyersiae CL02T12C01, version 2.01: 3 reactions and 7 genes.

1. (2E,6E)-farnesyl-diphosphate diphosphate-lyase(alpha-farnesene-forming)
   Farnesyl diphosphate <=> alpha-Farnesene + Diphosphate  (cytosol)
   Genes: HMPREF1071_RS20865 or WP_005933466.1

2. Isopentenyl-Diphosphate D-Isomerase, EC 5.3.3.2
   Isopentenyl diphosphate <=> Dimethylallyl diphosphate  (cytosol)
   Genes: HMPREF1071_RS02665 or HMPREF1071_RS20450

3. Mevalonate Kinase (ATP) Cytosol
   ATP + (R)-mevalonate => (R)-5-phosphonatomevalonate(3-) + ADP + H+  (cytosol)
   Genes: HMPREF1071_RS16775 or HMPREF1071_RS07630 or WP_007479443.1

Genes: HMPREF1071_RS20865, WP_005933466.1, HMPREF1071_RS02665, HMPREF1071_RS20450, HMPREF1071_RS16775, HMPREF1071_RS07630, WP_007479443.1

Subsystem: Squalene and cholesterol synthesis